L-histidine biosynthesis in Knoellia subterranea KCTC 19937

Class: Amino-acid biosynthesis. Proteins placed by automatic annotation (unreviewed entries).

Sub-pathway: L-histidine from 5-phospho-alpha-D-ribose 1-diphosphate
Step 1 of 9: ATP phosphoribosyltransferase (EC 2.4.2.17). Genes: hisG (N803_08945, A0A0A0JT56)
  1-(5-phospho-beta-D-ribosyl)-ATP + diphosphate = 5-phospho-alpha-D-ribose 1-diphosphate + ATP [RHEA:18473]
Step 2 of 9: phosphoribosyl-ATP diphosphatase (EC 3.6.1.31). Genes: hisE (N803_08950, A0A0A0JRY8)
  1-(5-phospho-beta-D-ribosyl)-ATP + H2O = 1-(5-phospho-beta-D-ribosyl)-5'-AMP + diphosphate + H(+) [RHEA:22828]
Step 3 of 9: phosphoribosyl-AMP cyclohydrolase (EC 3.5.4.19); phosphoribosyl-ATP diphosphatase (EC 3.6.1.31). Genes: hisI (N803_08915, A0A0A0JMZ7)
  1-(5-phospho-beta-D-ribosyl)-5'-AMP + H2O = 1-(5-phospho-beta-D-ribosyl)-5-[(5-phospho-beta-D-ribosylamino)methylideneamino]imidazole-4-carboxamide [RHEA:20049]
  1-(5-phospho-beta-D-ribosyl)-ATP + H2O = 1-(5-phospho-beta-D-ribosyl)-5'-AMP + diphosphate + H(+) [RHEA:22828]
Step 4 of 9: 1-(5-phosphoribosyl)-5-[(5-phosphoribosylamino)methylideneamino]imidazole-4-carboxamide isomerase (EC 5.3.1.16). Genes: hisA (N803_00135, A0A0A0JPB2)
  1-(5-phospho-beta-D-ribosyl)-5-[(5-phospho-beta-D-ribosylamino)methylideneamino]imidazole-4-carboxamide = 5-[(5-phospho-1-deoxy-D-ribulos-1-ylimino)methylamino]-1-(5-phospho-beta-D-ribosyl)imidazole-4-carboxamide [RHEA:15469]
Step 5 of 9: imidazole glycerol-phosphate synthase (EC 4.3.2.10). Genes: hisF (N803_08925, A0A0A0JRY3)
  5-[(5-phospho-1-deoxy-D-ribulos-1-ylimino)methylamino]-1-(5-phospho-beta-D-ribosyl)imidazole-4-carboxamide + L-glutamine = D-erythro-1-(imidazol-4-yl)glycerol 3-phosphate + 5-amino-1-(5-phospho-beta-D-ribosyl)imidazole-4-carboxamide + L-glutamate + H(+) [RHEA:24793]
Step 5 of 9: imidazole glycerol-phosphate synthase (EC 4.3.2.10); glutaminase (EC 3.5.1.2). Genes: hisH (N803_00140, A0A0A0JQK0)
  5-[(5-phospho-1-deoxy-D-ribulos-1-ylimino)methylamino]-1-(5-phospho-beta-D-ribosyl)imidazole-4-carboxamide + L-glutamine = D-erythro-1-(imidazol-4-yl)glycerol 3-phosphate + 5-amino-1-(5-phospho-beta-D-ribosyl)imidazole-4-carboxamide + L-glutamate + H(+) [RHEA:24793]
  L-glutamine + H2O = L-glutamate + NH4(+) [RHEA:15889]
Step 6 of 9: imidazoleglycerol-phosphate dehydratase (EC 4.2.1.19). Genes: hisB (N803_00150, A0A0A0JNK1)
  D-erythro-1-(imidazol-4-yl)glycerol 3-phosphate = 3-(imidazol-4-yl)-2-oxopropyl phosphate + H2O [RHEA:11040]
Step 7 of 9: histidinol-phosphate transaminase (EC 2.6.1.9). Genes: hisC (N803_00155, A0A0A0JTK5)
  L-histidinol phosphate + 2-oxoglutarate = 3-(imidazol-4-yl)-2-oxopropyl phosphate + L-glutamate [RHEA:23744]
Step 8 of 9: histidinol-phosphatase (EC 3.1.3.15). Genes: N803_02580 (A0A0A0JRN4)
  L-histidinol phosphate + H2O = L-histidinol + phosphate [RHEA:14465]
Step 9 of 9: histidinol dehydrogenase (EC 1.1.1.23). Genes: hisD (N803_00160, A0A0A0JSE2)
  L-histidinol + 2 NAD(+) + H2O = L-histidine + 2 NADH + 3 H(+) [RHEA:20641]
